FAD biosynthesis in Flavobacterium oncorhynchi

Class: Cofactor biosynthesis. Proteins placed by automatic annotation (unreviewed entries).

Sub-pathway: FAD from FMN
Step 1 of 1: FAD synthase (EC 2.7.7.2); riboflavin kinase (EC 2.7.1.26). Genes: B0A75_05775 (A0A226I4D2)
  FMN + ATP + H(+) = FAD + diphosphate [RHEA:17237]
  riboflavin + ATP = FMN + ADP + H(+) [RHEA:14357]
